# Yersinia kristensenii 2012N-4030

Carbohydrate-active enzymes of this genome, by CAZy family (locus or protein name [GenBank protein]).
Taxonomy ID: 28152
Lineage: cellular organisms; Bacteria; Pseudomonadati; Pseudomonadota; Gammaproteobacteria; Enterobacterales; Yersiniaceae; Yersinia
Glycoside Hydrolases (GH) in 47 proteins; GlycosylTransferases (GT) in 42 proteins; Polysaccharide Lyases (PL) in 7 proteins; Carbohydrate Esterases (CE) in 4 proteins; Carbohydrate-Binding Modules (CBM) in 8 proteins

GH1
  HRD70_11395 [QKJ15728.1]
  HRD70_12040 [QKJ15841.1]
  HRD70_11190 [QKJ15690.1]
  HRD70_04230 [QKJ14456.1]
  HRD70_09570 [QKJ15401.1]
GH2
  HRD70_18100 [QKJ16928.1]
  HRD70_20130 (UidA) [QKJ17283.1]
GH3
  HRD70_01695 [QKJ14016.1]
  HRD70_13440 (NagZ) [QKJ16094.1]
GH4
  HRD70_03255 [QKJ14280.1]
  HRD70_21535 [QKJ17541.1]
GH8
  HRD70_03725 (BcsZ) [QKJ14363.1]
GH13
  HRD70_04175 [QKJ14445.1]
  HRD70_02135 (TreC) [QKJ14091.1]
  HRD70_00860 [QKJ13869.1]
  HRD70_17605 (AmyA) [QKJ16837.1]
GH19
  HRD70_00975 [QKJ13891.1]
GH20
  HRD70_19860 [QKJ17237.1]
GH23
  HRD70_07890 (SltY) [QKJ15106.1]
  HRD70_00800 (MltC) [QKJ13858.1]
  HRD70_09940 (MltF) [QKJ15471.1]
  HRD70_14555 [QKJ16296.1]
GH23+CBM50+CBM50
  HRD70_09315 (MltD) [QKJ15352.1]
GH24
  HRD70_14105 [QKJ16216.1]
  HRD70_10570 [QKJ15586.1]
  HRD70_11945 [QKJ15825.1]
  HRD70_20285 [QKJ17311.1]
  HRD70_21225 [QKJ17485.1]
  HRD70_16415 [QKJ16627.1]
GH31
  HRD70_00375 [QKJ13778.1]
GH36
  HRD70_17005 [QKJ16738.1]
GH73
  HRD70_17875 (FlgJ) [QKJ16884.1]
GH77
  HRD70_03445 (MalQ) [QKJ14313.1]
GH102
  HRD70_00100 (MltA) [QKJ13732.1]
GH103
  HRD70_11125 (MltB) [QKJ15677.1]
  HRD70_16635 [QKJ16670.1]
GH130
  HRD70_00855 [QKJ13868.1]
GH171
  HRD70_01685 [QKJ14014.1]
GH186
  HRD70_13170 [QKJ17830.1]
GHnc
  HRD70_06330 [QKJ17744.1]
  HRD70_13360 (MltG) [QKJ16082.1]
GT2
  HRD70_13175 (MdoH) [QKJ16047.1]
  HRD70_03735 (BcsA) [QKJ14365.1]
  HRD70_04860 [QKJ14573.1]
  HRD70_14675 (ArnC) [QKJ16314.1]
  HRD70_17150 [QKJ16762.1]
  HRD70_17625 [QKJ16841.1]
  HRD70_20630 [QKJ17373.1]
  HRD70_20625 [QKJ17372.1]
GT4
  HRD70_07670 [QKJ15066.1]
  HRD70_21600 (fragment) [QKJ17552.1]
  HRD70_20600 [QKJ17368.1]
  HRD70_21605 [QKJ17553.1]
  HRD70_21625 [QKJ17557.1]
  HRD70_20620 [QKJ17371.1]
  HRD70_20615 [QKJ17940.1]
GT5
  HRD70_03485 (GlgA) [QKJ17709.1]
GT9
  HRD70_04875 (RfaF) [QKJ14575.1]
  HRD70_04870 (RfaC) [QKJ14574.1]
  HRD70_07615 (RfaQ) [QKJ15056.1]
  HRD70_03165 [QKJ17702.1]
GT19
  HRD70_22075 (LpxB) [QKJ17634.1]
GT26
  HRD70_05450 (RffM) [QKJ14672.1]
GT28
  HRD70_08275 (MurG) [QKJ15176.1]
GT30
  HRD70_04865 (WaaA) [QKJ17724.1]
GT35
  HRD70_03450 (MalP) [QKJ14314.1]
  HRD70_03480 (GlgP) [QKJ14320.1]
GT41
  HRD70_21750 [QKJ17581.1]
GT51
  HRD70_08545 (MrcB) [QKJ15222.1]
  HRD70_01955 (MtgA) [QKJ14056.1]
  HRD70_10090 (PbpC) [QKJ15498.1]
  HRD70_03355 (MrcA) [QKJ14296.1]
GT56
  HRD70_05440 [QKJ14670.1]
GT83
  HRD70_14690 (ArnT) [QKJ16317.1]
GT84+GH189+GH94
  HRD70_21525 [QKJ17539.1]
GT108
  HRD70_00850 [QKJ13867.1]
GT119
  HRD70_08270 (FtsW) [QKJ15175.1]
  HRD70_20040 (MrdB) [QKJ17266.1]
GT120
  HRD70_05445 (WzyE) [QKJ14671.1]
GT121
  HRD70_07620 [QKJ15057.1]
  HRD70_13570 [QKJ17834.1]
GT122
  HRD70_21615 [QKJ17555.1]
GTnc
  HRD70_21620 [QKJ17556.1]
PL2
  HRD70_03705 [QKJ14360.1]
  HRD70_14500 [QKJ16285.1]
PL17
  HRD70_07200 [QKJ14980.1]
PL22
  HRD70_14450 (OgL) [QKJ16275.1]
PL38
  HRD70_07230 [QKJ14985.1]
  HRD70_07205 [QKJ17758.1]
  HRD70_19245 [QKJ17920.1]
CE4
  HRD70_09360 (PuuE) [QKJ15359.1]
CE4+GH153
  HRD70_17155 (PgaB) [QKJ16763.1]
CE9
  HRD70_19890 (NagA) [QKJ17242.1]
CE11
  HRD70_08305 (LpxC) [QKJ15182.1]
CBM34+GH13
  HRD70_21430 (MalZ) [QKJ17522.1]
CBM48+GH13
  HRD70_03495 (GlgX) [QKJ14322.1]
  HRD70_03500 (GlgB) [QKJ14323.1]
CBM50
  HRD70_08765 (NlpD) [QKJ17776.1]
  HRD70_16730 (MepM) [QKJ16686.1]
  HRD70_17010 [QKJ17886.1]
CBM50+CBM50
  HRD70_06810 [QKJ17752.1]